ERK pathway in Huntington's disease
Organism: Danio rerio. WikiPathways WP3853.
This pathway was inferred from Homo sapiens pathway WP3853.gpml (WP3853_r141601) with a 100.0% conversion rate.
Classified as: Huntington's disease; Huntington's disease pathway; signaling pathway; disease pathway

This ERK pathway is implicated in Huntington's disease. The ligands BDNF, EGF, and Glu bind to their respective receptors (TrkB, EGFR, mGluR) and start a signal transduction pathway starting with RAS and RAF1, which leads to the stimulation of MEK then ERK. ERK promotes function of MSK1 (a downstream kinase), ElK1 and CREB (transcription factors), and caspases 3/7 (apoptotic molecules). These downstream targets are implicated in producing the effects of Huntington's disease at the cellular level. This pathway is based on Figure 1 from Bodai et al.

Proteins on this pathway have targeted assays available via the CPTAC Assay Portal

How the pathway is wired (the order is not curated; it follows the arrows of the diagram):
1. htt inhibits egf
2. htt stimulates Glutamate
3. htt inhibits bdnf
4. htt stimulates (mapk1, mapk3)
5. egf leads to LO018309.1 (LOC571431)
6. LO018309.1 (LOC571431) leads to hrasb
7. hrasb leads to raf1a
8. raf1a leads to (map2k1, map2k2a)
9. (map2k1, map2k2a) leads to (mapk1, mapk3)
10. (mapk1, mapk3) leads to rps6ka5
11. (mapk1, mapk3) leads to (creb1b, elk1)
12. (mapk1, mapk3) leads to (casp7, casp3b)
13. Glutamate leads to grm1b
14. grm1b leads to raf1a
15. bdnf leads to ntrk2b
16. ntrk2b leads to hrasb

Members (17): creb1b, casp7, hrasb, casp3b, ntrk2b, rps6ka5, grm1b, elk1, mapk1, bdnf, htt, egf, LOC571431, raf1a, map2k1, map2k2a, mapk3

Compounds: Glutamate (HMDB0000148)

Diagram labels: Ligands; Receptors; Signal transducers; Downstream targets; Downstream kinases; Transcription factors; Apoptotic molecules
Notes on components:
- htt: mutant Huntingtin
References:
- Bodai L et al. (2012) A novel target for Huntington's disease: ERK at the crossroads of signaling. The ERK signaling pathway is implicated in Huntington's disease and its upregulation ameliorates pathology. Bioessays. PMID 22334892